Carbohydrate-active enzymes of one genome, by CAZy family (locus or protein name [GenBank protein]).
Glycoside Hydrolases (GH) in 62 proteins; GlycosylTransferases (GT) in 46 proteins; Polysaccharide Lyases (PL) in 1 proteins; Carbohydrate Esterases (CE) in 5 proteins; Carbohydrate-Binding Modules (CBM) in 13 proteins

GH1
  FDZ08_06570 [QCQ24821.1]
  FDZ08_16880 [QCQ26697.1]
  FDZ08_05400 [QCQ24608.1]
  FDZ08_05310 [QCQ24591.1]
  FDZ08_07845 (AscB) [QCQ25059.1]
  FDZ08_11190 [QCQ25653.1]
  FDZ08_04440 [QCQ24427.1]
  FDZ08_04020 [QCQ24350.1]
GH2
  FDZ08_12955 [QCQ25982.1]
GH3
  FDZ08_07885 (BglX) [QCQ25066.1]
  FDZ08_15565 (NagZ) [QCQ26455.1]
GH4
  FDZ08_12570 [QCQ25912.1]
  FDZ08_22740 [QCQ27760.1]
  FDZ08_14625 [QCQ26283.1]
  FDZ08_23475 [QCQ27894.1]
  FDZ08_00105 [QCQ23618.1]
  FDZ08_00475 [QCQ23684.1]
  FDZ08_14245 [QCQ26217.1]
GH5+CBM35
  FDZ08_05305 [QCQ24590.1]
GH8
  FDZ08_01175 (BcsZ) [QCQ23812.1]
  FDZ08_01135 [QCQ23805.1]
GH13
  FDZ08_22730 (TreC) [QCQ27758.1]
  FDZ08_08690 (AmyA) [QCQ25207.1]
  FDZ08_11840 [QCQ25775.1]
  FDZ08_00885 [QCQ23760.1]
GH18
  FDZ08_14795 [QCQ26315.1]
GH23
  FDZ08_06270 (MltF) [QCQ24762.1]
  FDZ08_09325 (EmtA) [QCQ25322.1]
  FDZ08_21745 (SltY) [QCQ27591.1]
  FDZ08_03670 (MltC) [QCQ28285.1]
GH23+CBM50+CBM50
  FDZ08_20530 (MltD) [QCQ27368.1]
GH24
  FDZ08_15230 [QCQ28398.1]
GH31
  FDZ08_00465 (YicI) [QCQ23682.1]
  FDZ08_16855 [QCQ26692.1]
GH32
  FDZ08_04380 [QCQ28293.1]
  FDZ08_18630 [QCQ27014.1]
GH36
  FDZ08_25020 [QCQ28166.1]
GH37
  FDZ08_09335 [QCQ25324.1]
  FDZ08_01240 (TreF) [QCQ23824.1]
GH39
  FDZ08_08200 [QCQ25123.1]
GH42
  FDZ08_22925 [QCQ27797.1]
  FDZ08_19455 [QCQ27168.1]
GH43
  FDZ08_21105 [QCQ27469.1]
GH43+CBM91
  FDZ08_22410 [QCQ27705.1]
  FDZ08_03550 [QCQ24264.1]
GH53
  FDZ08_19460 [QCQ27169.1]
GH77
  FDZ08_01670 (MalQ) [QCQ23907.1]
GH102
  FDZ08_04800 (MltA) [QCQ24495.1]
GH103
  FDZ08_05485 (MltB) [QCQ24625.1]
GH104
  FDZ08_18980 [QCQ28435.1]
GH105
  FDZ08_08855 [QCQ25235.1]
GH186
  FDZ08_15775 (MdoG) [QCQ28410.1]
  FDZ08_11280 [QCQ25671.1]
GHnc
  FDZ08_26465 [QCQ28644.1]
  FDZ08_27445 [QCQ28808.1]
  FDZ08_00890 [QCQ23761.1]
  FDZ08_15610 (YceG) [QCQ28405.1]
GT2
  FDZ08_23425 (PgaC) [QCQ27884.1]
  FDZ08_00690 [QCQ23725.1]
  FDZ08_08285 [QCQ25139.1]
  FDZ08_08295 [QCQ25141.1]
  FDZ08_15770 (MdoH) [QCQ26490.1]
  FDZ08_01165 (BcsA) [QCQ28268.1]
  FDZ08_01115 (BcsA) [QCQ23801.1]
  FDZ08_01355 (ArnC) [QCQ23846.1]
  FDZ08_00680 [QCQ23723.1]
  FDZ08_00755 [QCQ23737.1]
GT4
  FDZ08_00700 [QCQ23727.1]
  FDZ08_08290 [QCQ25140.1]
  FDZ08_08205 [QCQ28323.1]
  FDZ08_08220 [QCQ25126.1]
  FDZ08_00695 [QCQ23726.1]
  FDZ08_16130 [QCQ26552.1]
  FDZ08_08195 [QCQ25122.1]
  FDZ08_08225 [QCQ25127.1]
GT4+GT2
  FDZ08_22430 [QCQ27708.1]
GT5
  FDZ08_01620 (GlgA) [QCQ23897.1]
GT9
  FDZ08_14895 [QCQ26335.1]
  FDZ08_00705 (RfaQ) [QCQ23728.1]
  FDZ08_00715 (fragment) [QCQ23730.1]
  FDZ08_00730 (RfaC) [QCQ23732.1]
  FDZ08_00735 (RfaF) [QCQ23733.1]
GT19
  FDZ08_20685 (LpxB) [QCQ27391.1]
GT20
  FDZ08_08840 (OtsA) [QCQ25232.1]
GT26
  FDZ08_24545 (RffM) [QCQ28082.1]
GT28
  FDZ08_21205 (MurG) [QCQ27489.1]
GT30
  FDZ08_00685 [QCQ23724.1]
GT35
  FDZ08_01665 (MalP) [QCQ23906.1]
  FDZ08_01625 [QCQ23898.1]
GT51
  FDZ08_06440 (PbpC) [QCQ24795.1]
  FDZ08_20845 (MrcB) [QCQ27421.1]
  FDZ08_01765 (MrcA) [QCQ23925.1]
  FDZ08_02545 (MtgA) [QCQ24075.1]
GT56
  FDZ08_24555 [QCQ28084.1]
GT73
  FDZ08_00725 [QCQ23731.1]
GT83
  FDZ08_01370 (ArnT) [QCQ23849.1]
GT111+GT8
  FDZ08_08275 [QCQ25137.1]
GT119
  FDZ08_21210 (FtsW) [QCQ27490.1]
  FDZ08_17820 (MrdB) [QCQ26857.1]
GT120
  FDZ08_24550 (WzyE) [QCQ28083.1]
GT121
  FDZ08_00720 [QCQ28262.1]
PL22
  FDZ08_04355 [QCQ24411.1]
CE4
  FDZ08_12105 (PuuE) [QCQ25824.1]
CE4+GH153
  FDZ08_23420 (PgaB) [QCQ27883.1]
CE8
  FDZ08_17190 [QCQ26759.1]
CE9
  FDZ08_17655 (NagA) [QCQ26835.1]
CE11
  FDZ08_21175 (LpxC) [QCQ27483.1]
CBM34+GH13
  FDZ08_19905 (MalZ) [QCQ27254.1]
CBM41+CBM48+GH13
  FDZ08_20860 (PulA) [QCQ27423.1]
CBM48+GH13
  FDZ08_01605 (GlgB) [QCQ23894.1]
  FDZ08_01610 (GlgX) [QCQ23895.1]
CBM50
  FDZ08_08960 (MepM) [QCQ25255.1]
  FDZ08_04090 [QCQ24363.1]
  FDZ08_05120 (NlpD) [QCQ24554.1]
  FDZ08_12370 (LysM) [QCQ25876.1]

Name of this entry: Klebsiella pneumoniae 2e.